One subsystem of Pvulpinum (Penicillium-GEMs), a genome-scale metabolic model of Penicillium vulpinum: 3 reactions and 3 genes.
The model file names no subsystems; reactions are grouped by the subsystem or pathway that their identifiers have in BiGG, VMH, KEGG or MetaCyc, so a group may be only a fragment of its pathway.

1. no name ENZRXN-17738
   aldehydo-D-galacturonate + H+ + NADH => NAD+ + aldehydo-L-galactonate  (CCO-CYTOSOL)
   Genes: PENSP8T00000005254

2. no name RXN-7972
   D-arabitol + NADP+ <=> D-ribulose + H+ + NADPH  (CCO-CYTOSOL)
   Genes: PENSP8T00000005309

3. no name RXN-7971
   D-arabitol + NADP+ <=> NADPH + H+ + D-xylulose  (CCO-CYTOSOL)
   Genes: PENSP8T00000003082 or PENSP8T00000005309

Subsystem: Pentose and glucuronate interconversions